Pathway: Biosynthesis of vancomycin group antibiotics - Clostridium ljungdahlii
KEGG pathway clj01055
Organism: Clostridium ljungdahlii (Prokaryotes > Bacteria > Clostridia > Clostridium)
Projected from a reference pathway through KEGG orthologs, so not all of it need apply to this organism.
Class: Metabolism > Metabolism of terpenoids and polyketides

Reactions
* dTDP-glucose => dTDP-4-oxo-6-deoxy-D-glucose. dTDP-glucose <=> dTDP-4-oxo-6-deoxy-D-glucose + H2O (R06513, EC 4.2.1.46). Catalysed by dTDP-glucose 4,6-dehydratase: rfbB1 (CLJU_c05320), rfbB2 (CLJU_c05550).
* (S)-4-Hydroxymandelate => 4-Hydroxyphenylglyoxylate. (S)-4-Hydroxymandelate + Oxygen <=> 4-Hydroxyphenylglyoxylate + Hydrogen peroxide (R06633, EC 1.1.3.46). Catalysed by 4-hydroxymandelate oxidase: CLJU_c34360.
